HOMOLOGY (hanpo-GEM), a genome-scale metabolic model of Ogataea polymorpha: subsystems with one or two reactions

1. urea carboxylase, EC 3.5.1.54, 6.3.4.6
   ATP + bicarbonate + urea -> ADP + H+ + phosphate + urea-1-carboxylic acid  (cytoplasm)
   Genes: Hanpo2_98553
   Note: Included by getModelFromHomology
2. allophanate hydrolase, EC 3.5.1.54, 6.3.4.6
   3 H+ + H2O + urea-1-carboxylic acid -> 2 ammonium + 2 carbon dioxide  (cytoplasm)
   Genes: Hanpo2_98553
   Note: Included by getModelFromHomology
Subsystem: Atrazine degradation

1. alpha 1,2-mannosyltransferase, EC 2.4.1.-
   beta-D-mannosyldiacetylchitobiosyldiphosphodolichol + GDP-alpha-D-mannose -> alpha-D-mannosyl-beta-D-mannosyldiacetylchitobiosyldiphosphodolichol + GDP + H+  (Golgi)
   Genes: Hanpo2_16892 or Hanpo2_75699 or Hanpo2_81878 or Hanpo2_82626 or Hanpo2_96191 or Hanpo2_97171 or Hanpo2_15752 or Hanpo2_47824 or Hanpo2_75699 or Hanpo2_75700 or Hanpo2_81878 or Hanpo2_15752 or Hanpo2_47824 or Hanpo2_75699 or Hanpo2_81878 or Hanpo2_82626 or Hanpo2_15752 or Hanpo2_47824 or Hanpo2_75699 or Hanpo2_75700 or Hanpo2_81878 or Hanpo2_15752 or Hanpo2_47824 or Hanpo2_75699 or Hanpo2_75700 or Hanpo2_81878 or Hanpo2_15812 or Hanpo2_15752 or Hanpo2_16892 or Hanpo2_47824 or Hanpo2_75699 or Hanpo2_75700 or Hanpo2_81878 or Hanpo2_82626 or Hanpo2_97171
   Note: Included by getModelFromHomology
2. beta-1,4 mannosyltransferase, EC 2.4.1.142
   GDP-alpha-D-mannose + N,N'-diacetylchitobiosyldiphosphodolichol -> beta-D-mannosyldiacetylchitobiosyldiphosphodolichol + GDP  (cytoplasm)
   Genes: Hanpo2_75794
   Note: Included by getModelFromHomology
Subsystem: Various types of N-glycan biosynthesis

1. alpha 1,2-mannosyltransferase, EC 2.4.1.-
   beta-D-mannosyldiacetylchitobiosyldiphosphodolichol + GDP-alpha-D-mannose -> alpha-D-mannosyl-beta-D-mannosyldiacetylchitobiosyldiphosphodolichol + GDP + H+  (Golgi)
   Genes: Hanpo2_16892 or Hanpo2_75699 or Hanpo2_81878 or Hanpo2_82626 or Hanpo2_96191 or Hanpo2_97171 or Hanpo2_15752 or Hanpo2_47824 or Hanpo2_75699 or Hanpo2_75700 or Hanpo2_81878 or Hanpo2_15752 or Hanpo2_47824 or Hanpo2_75699 or Hanpo2_81878 or Hanpo2_82626 or Hanpo2_15752 or Hanpo2_47824 or Hanpo2_75699 or Hanpo2_75700 or Hanpo2_81878 or Hanpo2_15752 or Hanpo2_47824 or Hanpo2_75699 or Hanpo2_75700 or Hanpo2_81878 or Hanpo2_15812 or Hanpo2_15752 or Hanpo2_16892 or Hanpo2_47824 or Hanpo2_75699 or Hanpo2_75700 or Hanpo2_81878 or Hanpo2_82626 or Hanpo2_97171
   Note: Included by getModelFromHomology
2. dolichyl-phosphate-mannose--protein mannosyltransferase, EC 2.4.1.109
   dolichyl D-mannosyl phosphate -> dolichyl phosphate + H+ + mannan  (endoplasmic reticulum)
   Genes: Hanpo2_17349 or (Hanpo2_86070 and Hanpo2_17001) or Hanpo2_17001 or Hanpo2_23163 or Hanpo2_17349 or Hanpo2_86070
   Note: Included by getModelFromHomology
Subsystem: Other types of O-glycan biosynthesis

1. beta-1,4 mannosyltransferase, EC 2.4.1.142
   GDP-alpha-D-mannose + N,N'-diacetylchitobiosyldiphosphodolichol -> beta-D-mannosyldiacetylchitobiosyldiphosphodolichol + GDP  (cytoplasm)
   Genes: Hanpo2_75794
   Note: Included by getModelFromHomology
Subsystem: N-Glycan biosynthesis

1. dolichyl-phosphate-mannose--protein mannosyltransferase, EC 2.4.1.109
   dolichyl D-mannosyl phosphate -> dolichyl phosphate + H+ + mannan  (endoplasmic reticulum)
   Genes: Hanpo2_17349 or (Hanpo2_86070 and Hanpo2_17001) or Hanpo2_17001 or Hanpo2_23163 or Hanpo2_17349 or Hanpo2_86070
   Note: Included by getModelFromHomology
Subsystem: Mannose type O-glycan biosynthesis

1. glutamate 5-kinase, EC 2.7.2.11
   ATP + L-glutamate -> ADP + L-gamma-glutamyl phosphate  (cytoplasm)
   Genes: Hanpo2_44689
   Note: Included by getModelFromHomology
2. glutamate-5-semialdehyde dehydrogenase, EC 1.2.1.41
   H+ + L-gamma-glutamyl phosphate + NADPH -> L-glutamic 5-semialdehyde + NADP(+) + phosphate  (cytoplasm)
   Genes: Hanpo2_16996
   Note: Included by getModelFromHomology
Subsystem: Carbapenem biosynthesis

1. GPI-anchor assembly, step 6, EC 2.-.-.-
   6-O-[alpha-D-mannosyl-(1->4)-alpha-D-glucosaminyl]-O-acyl-1-phosphatidyl-1D-myo-inositol + phosphatidylethanolamine backbone <-> 6-O-{2-O-[(2-aminoethyl)phosphoryl]-alpha-D-mannosyl-(1->4)-alpha-D-glucosaminyl}-O-acyl-1-phosphatidyl-1D-myo-inositol  (endoplasmic reticulum)
   Genes: Hanpo2_15063
   Note: Included by getModelFromHomology
2. GPI-anchor assembly, step 9, EC 2.-.-.-
   6-O-{alpha-D-mannosyl-(1->2)-alpha-D-mannosyl-(1->6)-2-O-[(2-aminoethyl)phosphoryl]-alpha-D-mannosyl-(1->4)-alpha-D-glucosaminyl}-O-acyl-1-phosphatidyl-1D-myo-inositol + phosphatidylethanolamine backbone <-> 6-[6-(2-aminoethylphosphoryl)-alpha-mannosyl-(1->6)-2-(2-aminoethylphosphoryl)-alpha-mannosyl-(1->6)-alpha-2-(2-aminoethylphosphoryl)mannosyl-(1->4)-alpha-glucosaminyl]-O-acyl-1-phosphatidyl-1D-myo-inositol + diglyceride backbone  (endoplasmic reticulum)
   Genes: Hanpo2_16207
   Note: Included by getModelFromHomology
Subsystem: Glycosylphosphatidylinositol (GPI)-anchor biosynthesis

1. adenosylmethionine-8-amino-7-oxononanoate transaminase, EC 2.6.1.62
   S-adenosyl-L-methionine + 8-amino-7-oxononanoate -> 7,8-diaminononanoate + S-adenosyl-4-methylthio-2-oxobutanoate  (cytoplasm)
   Note: Included by getModelFromHomology Closed in the default model.
Subsystem: Biotin metabolism